EMBL GEMs Comamonas granuli NBRC 101663: Carbohydrates and related molecules
Organism: Comamonas granuli NBRC 101663
3 reactions and 2 genes.
The model file names no subsystems; reactions are grouped by the subsystem or pathway that their identifiers have in BiGG, VMH, KEGG or MetaCyc, so a group may be only a fragment of its pathway.

- H2O + Formamide → Formate + Ammonium in the cytosol. FORAMD (EC 3.5.1.49), encoded by WP_042423844.1.
- 2 Glyoxylate + H+ → CO2 + 2 Hydroxy 3 oxopropanoate in the cytosol. Glyoxalate carboligase (EC 4.1.1.47), no gene assigned.
- (R)-Glycerate + Nicotinamide adenine dinucleotide ⇌ H+ + Nicotinamide adenine dinucleotide - reduced + 2 Hydroxy 3 oxopropanoate in the cytosol. 2 hydroxy 3 oxopropionate reductase  NAD (EC 1.1.1, 1.1.1.60), encoded by WP_042425711.1.